MapMan bin: Protein modification > acetylation > N-terminal acetylase (NatE)
Species: Helianthus annuus
Database: MapMan bin assignment (PLAZA 5.0)
Identifier: 18.2.5
Parent bin: Protein modification > acetylation

Genes assigned to this bin (4):
- HanXRQChr02g0050671
- HanXRQChr02g0050691
- HanXRQChr02g0050741
- HanXRQChr13g0402451
